RNA processing > messenger ribonucleoparticle (mRNP) export > TREX/THO mRNP trafficking complex > THO subcomplex
Lotus japonicus, MapMan bin assignment (PLAZA 5.0)

Identifier: 16.10.1.1
Parent bin: RNA processing > messenger ribonucleoparticle (mRNP) export > TREX/THO mRNP trafficking complex
Child terms with annotated genes: RNA processing > messenger ribonucleoparticle (mRNP) export > TREX/THO mRNP trafficking complex > THO subcomplex > component THOC1/HPR1 (1); RNA processing > messenger ribonucleoparticle (mRNP) export > TREX/THO mRNP trafficking complex > THO subcomplex > component THOC2/Tho2 (1); RNA processing > messenger ribonucleoparticle (mRNP) export > TREX/THO mRNP trafficking complex > THO subcomplex > component THOC3/Tex1 (1); RNA processing > messenger ribonucleoparticle (mRNP) export > TREX/THO mRNP trafficking complex > THO subcomplex > component THOC5 (1); RNA processing > messenger ribonucleoparticle (mRNP) export > TREX/THO mRNP trafficking complex > THO subcomplex > component THOC6 (1); RNA processing > messenger ribonucleoparticle (mRNP) export > TREX/THO mRNP trafficking complex > THO subcomplex > component THOC7 (1)

RNA processing > messenger ribonucleoparticle (mRNP) export > TREX/THO mRNP trafficking complex > THO subcomplex > component THOC1/HPR1 (1):
Lj3g0023685

RNA processing > messenger ribonucleoparticle (mRNP) export > TREX/THO mRNP trafficking complex > THO subcomplex > component THOC2/Tho2 (1):
Lj4g0022556

RNA processing > messenger ribonucleoparticle (mRNP) export > TREX/THO mRNP trafficking complex > THO subcomplex > component THOC3/Tex1 (1):
- Lj6g0009597

RNA processing > messenger ribonucleoparticle (mRNP) export > TREX/THO mRNP trafficking complex > THO subcomplex > component THOC5 (1):
- Lj1g0004160

RNA processing > messenger ribonucleoparticle (mRNP) export > TREX/THO mRNP trafficking complex > THO subcomplex > component THOC6 (1):
Lj4g0022709

RNA processing > messenger ribonucleoparticle (mRNP) export > TREX/THO mRNP trafficking complex > THO subcomplex > component THOC7 (1):
Lj6g0006583
